MapMan bin: Carbohydrate metabolism > starch metabolism > biosynthesis > plastidial phosphoglucomutase
Species: Digitaria exilis
Database: MapMan bin assignment (PLAZA 5.0)
Identifier: 3.2.2.2
Parent bin: Carbohydrate metabolism > starch metabolism > biosynthesis

Genes assigned to this bin (2):
- Dexi9A01G0025560
- Dexi9A01G0025900
